Streptomycin biosynthesis in Mycobacterium shigaense
Subsystem of 722731.3 (emmamglass/ProbioticsAndWomensHealth), a genome-scale metabolic model of Mycobacterium shigaense. It holds 8 reactions and 14 genes.
The model file names no subsystems; reactions are grouped by the subsystem or pathway that their identifiers have in BiGG, VMH, KEGG or MetaCyc, so a group may be only a fragment of its pathway.
Identifiers like xyl:ET495_09035 are KEGG genes, often of other species, which seem to stand in for this genome's matching genes.

- TTP + Glucose-1-phosphate <=> PPi + dTDPglucose in the cytosol. Dttp:Alpha-D-Glucose-1-Phosphate Thymidylyltransferase (EC 2.7.7.24), encoded by xyl:ET495_09035 or mshg:MSG_00539.
- dTDPglucose => dTDP-4-oxo-6-deoxy-D-glucose + H2O in the cytosol. Dtdp-Glucose 4,6-Dehydratase (EC 4.2.1.46), encoded by hma:rrnAC2178 or mshg:MSG_00976.
- dTDP-4-oxo-6-deoxy-D-glucose <=> dTDP-4-oxo-L-rhamnose in the cytosol. dTDP-4-dehydro-6-deoxy-D-glucose 3,5-epimerase (EC 5.1.3.13), encoded by mshg:MSG_02190 or mshg:MSG_00975 or mshg:MSG_04016.
- NADPH + H+ + dTDP-4-oxo-L-rhamnose <=> dTDP-rhamnose + NADP in the cytosol. Dtdp-4-Dehydrorhamnose Reductase (EC 1.1.1.133), encoded by mshg:MSG_01175.
- ATP + D-Glucose <=> ADP + H+ + D-glucose-6-phosphate in the cytosol. Hexokinase (EC 2.7.1.1, 2.7.1.2), encoded by mshg:MSG_00849 or thep:DYI95_002285.
- 6-O-phosphonato-alpha-D-glucopyranose => Inositol 3-phosphate in the cytosol. 1D-myo-inositol-3-phosphate lyase (isomerizing) (EC 5.5.1.4), encoded by mshg:MSG_00064.
- Inositol 3-phosphate + H2O => Phosphate + L-Inositol in the cytosol. Myo-Inositol-1(Or 4)-Monophosphatase (EC 3.1.3.25), encoded by mshg:MSG_01828 or mshg:MSG_02261.
- Streptomycin + ATP <=> Streptomycin 6-phosphate + ADP + H+ in the cytosol. ATP:streptomycin 6-phosphotransferase (EC 2.7.1.72), encoded by fre:Franean1_3590.

Genes: xyl:ET495_09035, mshg:MSG_00539, hma:rrnAC2178, mshg:MSG_00976, mshg:MSG_01828, mshg:MSG_02261, mshg:MSG_00849, thep:DYI95_002285, mshg:MSG_02190, mshg:MSG_00975, mshg:MSG_04016, mshg:MSG_00064, mshg:MSG_01175, fre:Franean1_3590